Organism: Homo sapiens

Predicted complexes listed under this subunit:
- ALDH9A1, [this subunit] [hu.MAP3]

Subunit: RDH12